Fatty acid biosynthesis in Flavobacterium fryxellicola

Class: Lipid metabolism. Proteins placed by automatic annotation (unreviewed entries).

Member: enoyl-[acyl-carrier-protein] reductase (NADH) (EC 1.3.1.9); trans-2-enoyl-CoA reductase (NAD(+)) (EC 1.3.1.44). Genes: fabV (FBFR_03245, A0A162P9V1)
  a 2,3-saturated acyl-[ACP] + NAD(+) = a (2E)-enoyl-[ACP] + NADH + H(+) [RHEA:10240]
  a 2,3-saturated acyl-CoA + NAD(+) = a (2E)-enoyl-CoA + NADH + H(+) [RHEA:18177]
Member: beta-ketoacyl-[acyl-carrier-protein] synthase III (EC 2.3.1.180). Genes: fabH (FBFR_13225, A0A167VCZ4), fabH (FBFR_00325, A0A168ABT0)
  malonyl-[ACP] + acetyl-CoA + H(+) = 3-oxobutanoyl-[ACP] + CO2 + CoA [RHEA:12080]
Member: 3-oxoacyl-[acyl-carrier-protein] reductase (EC 1.1.1.100). Genes: FBFR_04210 (A0A167YJE2)
  a (3R)-hydroxyacyl-[ACP] + NADP(+) = a 3-oxoacyl-[ACP] + NADPH + H(+) [RHEA:17397]
Member: beta-ketoacyl-[acyl-carrier-protein] synthase I (EC 2.3.1.41); beta-ketoacyl-[acyl-carrier-protein] synthase II (EC 2.3.1.179). Genes: FBFR_00575 (A0A162PE64)
  a fatty acyl-[ACP] + malonyl-[ACP] + H(+) = a 3-oxoacyl-[ACP] + holo-[ACP] + CO2 [RHEA:22836]
  (9Z)-hexadecenoyl-[ACP] + malonyl-[ACP] + H(+) = 3-oxo-(11Z)-octadecenoyl-[ACP] + holo-[ACP] + CO2 [RHEA:55040]
Other members. Genes: FBFR_00320 (A0A168ABR7), acpP (FBFR_00570, A0A168ADA7)
